acetate conversion to acetyl-CoA

Organism: Zea mays CML228
Source: MaizeGDB_E2P2_CML228 E2P2 pathway table (computationally predicted pathway/genome database)

Steps:
1. coenzyme A + acetate + ATP <=> acetyl-CoA + diphosphate + AMP (EC 6.2.1.1; ACETATE--COA-LIGASE-RXN)
   enzyme: acetate--CoA ligase, encoded by Zm00022ab014400, Zm00022ab061940, Zm00022ab084840, Zm00022ab110100, Zm00022ab245980, Zm00022ab317260, Zm00022ab401350

Genes (7): Zm00022ab014400, Zm00022ab061940, Zm00022ab084840, Zm00022ab110100, Zm00022ab245980, Zm00022ab317260, Zm00022ab401350

Identifier: PWY0-1313
Synonyms: acetic acid conversion to acetyl-CoA
Pathway class: Carboxylic Acid Degradation
Evidence in the reference record: experimental

Summary (from the reference record of this pathway):
This pathway is widely spread, and is found in archaea, bacteria and eukarya.

When halophilic archaebacteria grow on glucose they form acetate which is excreted into the medium. This conversion is catalyzed by the enzyme acetate-CoA ligase (ADP-forming) (see acetate formation from acetyl-CoA II). In stationary phase the cells consume the excreted acetate, in a pathway that involves its conversion back to acetyl-CoA. This reverse reaction is not catalyzed by acetate-CoA ligase (ADP-forming), but by acetyl-CoA synthetase (AMP-forming) [PMID 11409546].

In yeasts, respiratory dissimilation of pyruvate is initiated by its conversion into acetyl-CoA, which occurs either a direct reaction catalyzed by the mitochondrial pyruvate dehydrogenase complex, or via an indirect route, involving pyruvate decarboxylase, acetaldehyde dehydrogenase and acetyl-coenzyme A synthetase [PMID 13522696, 8012582].

Acetate plays multiple roles in the metabolism of Escherichia coli K-12. In the absence of other substrates acetate can serve as a total source of carbon and energy. The acs pathway (named after the acs gene, which encodes acetyl-CoA synthetase (AMP-forming) in this organism) is an inducible pathway that plays a major role in the aerobic utilization of acetate. Mutant strains blocked in the acs pathway grow poorly on acetate. Mutants blocked in both pathways are unable to grow on acetate. Because it is a high-affinity system, the acs pathway is the major scavenger of acetate when extracellular concentrations of it are low. It also enables Escherichia coli to utilize propanoate. Reviewed in Clark, D.P. and John E. Cronan. EcoSal module 3.4.4 [ECOSAL].
